Organism: Phlebiopsis gigantea 11061_1 CR5-6. Proteins placed by automatic annotation (unreviewed entries).

Sub-pathway: L-glutamate from L-proline
Step 2 of 2: L-glutamate gamma-semialdehyde dehydrogenase (EC 1.2.1.88). Genes: PHLGIDRAFT_91221 (A0A0C3NM74)
  L-glutamate 5-semialdehyde + NAD(+) + H2O = L-glutamate + NADH + 2 H(+) [RHEA:30235]

Pathway: L-proline degradation into L-glutamate (amino-acid degradation) in Phlebiopsis gigantea 11061_1 CR5-6.
